A KEGG organism pathway
Organism: Amaranthus tricolor (tampala) (Eukaryotes > Plants > Eudicots > Amaranth family)
The steps and any description are KEGG's general ones. This genome's genes are matched to them by orthology.

[Reactions]
  2-Oxo-3-hydroxy-4-phosphobutanoate <=> O-Phospho-4-hydroxy-L-threonine. O-Phospho-4-hydroxy-L-threonine + 2-Oxoglutarate <=> 2-Oxo-3-hydroxy-4-phosphobutanoate + L-Glutamate (R05085, EC 2.6.1.52). Catalysed by phosphoserine aminotransferase: 130824321.
  Pyridoxine phosphate => Pyridoxal phosphate. Pyridoxine phosphate + Oxygen <=> Hydrogen peroxide + Pyridoxal phosphate (R00278, EC 1.4.3.5). Catalysed by pyridoxamine 5'-phosphate oxidase: 130809643; pyridoxal 5'-phosphate synthase / NAD(P)H-hydrate epimerase: 130810523.
  D-Ribose 5-phosphate + D-Glyceraldehyde 3-phosphate + L-Glutamine => Pyridoxal phosphate. D-Ribose 5-phosphate + D-Glyceraldehyde 3-phosphate + L-Glutamine <=> Pyridoxal phosphate + L-Glutamate + 3 H2O + Orthophosphate (R10089, EC 4.3.3.6). Catalysed by pyridoxal 5'-phosphate synthase pdxS subunit: 130827280, 130813980, 130814253; pyridoxal 5'-phosphate synthase pdxT subunit: 130806004.
  O-Phospho-4-hydroxy-L-threonine => 4-Hydroxy-L-threonine. O-Phospho-4-hydroxy-L-threonine + H2O <=> 4-Hydroxy-L-threonine + Orthophosphate (R05086, EC 4.2.3.1). Catalysed by threonine synthase: 130827550.
  Pyridoxine <=> Pyridoxal. Pyridoxine + NADP+ <=> Pyridoxal + NADPH + H+ (R01708, EC 1.1.1.65). Catalysed by pyridoxine 4-dehydrogenase: 130802474.
  Pyridoxal => Pyridoxal phosphate. ATP + Pyridoxal <=> ADP + Pyridoxal phosphate (R00174, EC 2.7.1.35). Catalysed by pyridoxine kinase: 130802240, 130804318.
  Pyridoxal phosphate => Pyridoxal. Pyridoxal phosphate + H2O <=> Pyridoxal + Orthophosphate (R00173, EC 3.1.3.74). Catalysed by pyridoxal phosphate phosphatase PHOSPHO2: 130806914, 130800601, 130800627, 130813437, 130801730, 130815493.
  Pyridoxine <=> Pyridoxal. Pyridoxine + Oxygen <=> Pyridoxal + Hydrogen peroxide (R01711, EC 1.4.3.5). Catalysed by pyridoxamine 5'-phosphate oxidase: 130809643; pyridoxal 5'-phosphate synthase / NAD(P)H-hydrate epimerase: 130810523.
  Pyridoxine => Pyridoxine phosphate. ATP + Pyridoxine <=> ADP + Pyridoxine phosphate (R01909, EC 2.7.1.35). Catalysed by pyridoxine kinase: 130802240, 130804318.
  Pyridoxine phosphate => Pyridoxine. Pyridoxine + Orthophosphate <=> Pyridoxine phosphate + H2O (R01911, EC 3.1.3.74). Catalysed by pyridoxal phosphate phosphatase PHOSPHO2: 130806914, 130800601, 130800627, 130813437, 130801730, 130815493.
  Pyridoxamine phosphate => Pyridoxal phosphate. Pyridoxamine phosphate + H2O + Oxygen <=> Pyridoxal phosphate + Ammonia + Hydrogen peroxide (R00277, EC 1.4.3.5). Catalysed by pyridoxamine 5'-phosphate oxidase: 130809643; pyridoxal 5'-phosphate synthase / NAD(P)H-hydrate epimerase: 130810523.
  Pyridoxamine <=> Pyridoxal. Pyridoxamine + H2O + Oxygen <=> Pyridoxal + Ammonia + Hydrogen peroxide (R01710, EC 1.4.3.5). Catalysed by pyridoxamine 5'-phosphate oxidase: 130809643; pyridoxal 5'-phosphate synthase / NAD(P)H-hydrate epimerase: 130810523.
  Pyridoxamine => Pyridoxamine phosphate. ATP + Pyridoxamine <=> ADP + Pyridoxamine phosphate (R02493, EC 2.7.1.35). Catalysed by pyridoxine kinase: 130802240, 130804318.
  Pyridoxamine phosphate => Pyridoxamine. Pyridoxamine + Orthophosphate <=> Pyridoxamine phosphate + H2O (R02494, EC 3.1.3.74). Catalysed by pyridoxal phosphate phosphatase PHOSPHO2: 130806914, 130800601, 130800627, 130813437, 130801730, 130815493.

This pathway is Vitamin B6 metabolism - Amaranthus tricolor (tampala).
KEGG pathway atri00750
Class: Metabolism > Metabolism of cofactors and vitamins

[Modules complete in this genome]
  Pyridoxal phosphate biosynthesis, R5P + glyceraldehyde-3P + glutamine => pyridoxal-P (M00916)
